IMP biosynthesis via de novo pathway in Poecilia formosa

Class: Purine metabolism. Proteins placed by automatic annotation (unreviewed entries).

Sub-pathway: 5-amino-1-(5-phospho-D-ribosyl)imidazole from N(2)-formyl-N(1)-(5-phospho-D-ribosyl)glycinamide
Step 2 of 2: phosphoribosylformylglycinamidine cyclo-ligase (EC 6.3.3.1); phosphoribosylamine--glycine ligase (EC 6.3.4.13); phosphoribosylglycinamide formyltransferase 1 (EC 2.1.2.2). Genes: ENSPFOG00000002306.2 (A0A087X9P8)
  2-formamido-N(1)-(5-O-phospho-beta-D-ribosyl)acetamidine + ATP = 5-amino-1-(5-phospho-beta-D-ribosyl)imidazole + ADP + phosphate + H(+) [RHEA:23032]
  5-phospho-beta-D-ribosylamine + glycine + ATP = N(1)-(5-phospho-beta-D-ribosyl)glycinamide + ADP + phosphate + H(+) [RHEA:17453]
  N(1)-(5-phospho-beta-D-ribosyl)glycinamide + (6R)-10-formyltetrahydrofolate = N(2)-formyl-N(1)-(5-phospho-beta-D-ribosyl)glycinamide + (6S)-5,6,7,8-tetrahydrofolate + H(+) [RHEA:15053]

Sub-pathway: 5-amino-1-(5-phospho-D-ribosyl)imidazole-4-carboxamide from 5-amino-1-(5-phospho-D-ribosyl)imidazole-4-carboxylate
Step 2 of 2: adenylosuccinate lyase (EC 4.3.2.2). Genes: ENSPFOG00000005498.2 (A0A087XIS3)
  N(6)-(1,2-dicarboxyethyl)-AMP = fumarate + AMP [RHEA:16853]
  (2S)-2-[5-amino-1-(5-phospho-beta-D-ribosyl)imidazole-4-carboxamido]succinate = 5-amino-1-(5-phospho-beta-D-ribosyl)imidazole-4-carboxamide + fumarate [RHEA:23920]

Sub-pathway: IMP from 5-formamido-1-(5-phospho-D-ribosyl)imidazole-4-carboxamide
Step 1 of 1: IMP cyclohydrolase (EC 3.5.4.10); phosphoribosylaminoimidazolecarboxamide formyltransferase (EC 2.1.2.3). Genes: ENSPFOG00000016499.2 (A0A087YEY7)
  IMP + H2O = 5-formamido-1-(5-phospho-D-ribosyl)imidazole-4-carboxamide [RHEA:18445]
  (6R)-10-formyltetrahydrofolate + 5-amino-1-(5-phospho-beta-D-ribosyl)imidazole-4-carboxamide = 5-formamido-1-(5-phospho-D-ribosyl)imidazole-4-carboxamide + (6S)-5,6,7,8-tetrahydrofolate [RHEA:22192]
  10-formyldihydrofolate + 5-amino-1-(5-phospho-beta-D-ribosyl)imidazole-4-carboxamide = 5-formamido-1-(5-phospho-D-ribosyl)imidazole-4-carboxamide + 7,8-dihydrofolate [RHEA:59144]

Sub-pathway: N(1)-(5-phospho-D-ribosyl)glycinamide from 5-phospho-alpha-D-ribose 1-diphosphate
Step 1 of 2: amidophosphoribosyltransferase (EC 2.4.2.14). Genes: ENSPFOG00000016974.2 (A0A087YGA0)
  5-phospho-beta-D-ribosylamine + L-glutamate + diphosphate = 5-phospho-alpha-D-ribose 1-diphosphate + L-glutamine + H2O [RHEA:14905]

Not placed at a step:
Other members. Genes: ENSPFOG00000013342.2 (A0A087Y6E0), ENSPFOG00000016933.2 (A0A087YG76)
